EMBL GEMs Desulfovibrio alkalitolerans DSM 16529: Anaplerotic Reactions
Organism: Desulfovibrio alkalitolerans DSM 16529
5 reactions and 4 genes.
The model file names no subsystems; reactions are grouped by the subsystem or pathway that their identifiers have in BiGG, VMH, KEGG or MetaCyc, so a group may be only a fragment of its pathway.

reaction | equation | compartment | EC | gene rule | PMID
MALS: Malate synthase | Acetyl-CoA + Glyoxylate + H2O -> CoA + H+ + L-Malate | cytosol | 2.3.3.9 | WP_020885920.1 | -
ME1: Malic enzyme (NAD) | L-Malate + NAD+ -> CO2 + NADH + Pyruvate | cytosol | 1.1.1.39 | WP_020886445.1 | -
ME2: Malic enzyme (NADP) | L-Malate + NADP+ -> CO2 + NADPH + Pyruvate | cytosol | 1.1.1.40 | WP_020886445.1 | -
PPA: Inorganic diphosphatase | H2O + Diphosphate -> H+ + 2 Phosphate | cytosol | 3.6.1.1 | WP_020885648.1 or WP_020888311.1 | -
PPA2: Inorganic triphosphatase | H2O + Inorganic triphosphate -> H+ + Phosphate + Diphosphate | cytosol | 3.6.1.25 | WP_020885648.1 | -